Organism: Homo sapiens

Components:
1. CAPN13 (Calpain-13, UniProt Q6MZZ7)
2. ZC3H4 (Zinc finger CCCH domain-containing protein 4, UniProt Q9UPT8)

hu.MAP: huMAP3_02636.1
Evidence: machine learning method evidence used in automatic assertion (ECO:0008004)

Complex: Predicted complex CAPN13-ZC3H4
Complex Portal accession: CPX-15799